Heme O biosynthesis in Bradyrhizobium niftali

Class: Porphyrin-containing compound metabolism. Proteins placed by automatic annotation (unreviewed entries).

Sub-pathway: heme O from protoheme
Step 1 of 1: heme o synthase (EC 2.5.1.141). Genes: ctaB (E4K65_23915, A0A4Y9LQP5)
  heme b + (2E,6E)-farnesyl diphosphate + H2O = Fe(II)-heme o + diphosphate [RHEA:28070]
